UMP biosynthesis via de novo pathway in Bradyrhizobium forestalis

Class: Pyrimidine metabolism. Proteins placed by automatic annotation (unreviewed entries).

Sub-pathway: (S)-dihydroorotate from bicarbonate
Step 1 of 3: carbamoyl-phosphate synthase (glutamine-hydrolyzing) (EC 6.3.5.5); glutaminase (EC 3.5.1.2). Genes: carA (CVM73_21170, A0A2M8R6F3)
  hydrogencarbonate + L-glutamine + 2 ATP + H2O = carbamoyl phosphate + L-glutamate + 2 ADP + phosphate + 2 H(+) [RHEA:18633]
  L-glutamine + H2O = L-glutamate + NH4(+) [RHEA:15889]
Step 1 of 3: carbamoyl-phosphate synthase (glutamine-hydrolyzing) (EC 6.3.5.5); carbamoyl-phosphate synthase (ammonia) (EC 6.3.4.16). Genes: carB (CVM73_21200, A0A2M8R6H3)
  hydrogencarbonate + L-glutamine + 2 ATP + H2O = carbamoyl phosphate + L-glutamate + 2 ADP + phosphate + 2 H(+) [RHEA:18633]
  hydrogencarbonate + NH4(+) + 2 ATP = carbamoyl phosphate + 2 ADP + phosphate + 2 H(+) [RHEA:18029]
Step 2 of 3: aspartate carbamoyltransferase (EC 2.1.3.2). Genes: pyrB (CVM73_14160, A0A2M8R991)
  carbamoyl phosphate + L-aspartate = N-carbamoyl-L-aspartate + phosphate + H(+) [RHEA:20013]

Sub-pathway: orotate from (S)-dihydroorotate (quinone route)
Step 1 of 1: dihydroorotate dehydrogenase (quinone) (EC 1.3.5.2). Genes: pyrD (CVM73_26155, A0A2M8R3L0)
  (S)-dihydroorotate + a quinone = orotate + a quinol [RHEA:30187]

Sub-pathway: UMP from orotate
Step 1 of 2: orotate phosphoribosyltransferase (EC 2.4.2.10). Genes: pyrE (CVM73_26255, A0A2M8R3M8)
  orotidine 5'-phosphate + diphosphate = orotate + 5-phospho-alpha-D-ribose 1-diphosphate [RHEA:10380]
Step 2 of 2: orotidine-5'-phosphate decarboxylase (EC 4.1.1.23). Genes: pyrF (CVM73_18135, A0A2M8R840)
  orotidine 5'-phosphate + H(+) = UMP + CO2 [RHEA:11596]
